# ATOH8
Organism: Homo sapiens
Evidence: text mining, prediction, high-throughput screens or automatic expansion of pathway diagrams; not curated as such by hand
Identifier: Q96SQ7
Protein name: Transcription factor ATOH8

Text-mined or predicted regulation:
1. SMAD4 (SMAD family member 4) induces transcription of ATOH8 [GEREDB; PMID 18539898]
2. Transcription factors without a cited paper, each regulates transcription of ATOH8: CTCF, E2F4, EGR1, FOXA1, HNF4A, MITF, STAT1, TFAP2C [PAZAR, DoRothEA confidence D]; EPAS1 [ARACNe-GTEx, ReMap, DoRothEA confidence C]; MBD3, NFKB1, NFKB2, NR5A2, PRDM14, TCF7L2, TWIST1, ZC3H8 [ReMap, DoRothEA confidence D]; TCF4 [ENCODE-proximal]